Carbohydrate-active enzymes of one genome, by CAZy family (locus or protein name [GenBank protein]).
Glycoside Hydrolases (GH) in 24 proteins; GlycosylTransferases (GT) in 42 proteins; Carbohydrate Esterases (CE) in 3 proteins; Carbohydrate-Binding Modules (CBM) in 3 proteins

GH3
  CXP35_13350 [AZV39601.1]
  CXP35_12675 [AZV40346.1]
GH5
  CXP35_14890 [AZV40395.1]
GH8
  CXP35_13320 [AZV39596.1]
GH13
  CXP35_02265 (TreY) [AZV40068.1]
GH20
  CXP35_15055 [AZV40400.1]
GH23
  CXP35_07915 [AZV38737.1]
  CXP35_08655 [AZV38857.1]
  CXP35_12680 [AZV39487.1]
  CXP35_08340 [AZV38805.1]
  CXP35_04750 [AZV38225.1]
  CXP35_09705 [AZV39018.1]
GH37
  CXP35_10785 [AZV40298.1]
GH68
  CXP35_09280 [AZV38951.1]
GH77
  CXP35_02260 (MalQ) [AZV37816.1]
GH102
  CXP35_14030 [AZV39716.1]
GH103
  CXP35_04480 [AZV38177.1]
GH144
  CXP35_02370 [AZV37832.1]
GH186
  CXP35_11675 (fragment) [AZV39341.1]
GHnc
  CXP35_09150 [AZV38930.1]
  CXP35_17540 [AZV40679.1]
GT2
  CXP35_05405 (BcsA) [AZV38332.1]
  CXP35_02900 (BcsA) [AZV37913.1]
  CXP35_14910 [AZV39858.1]
  CXP35_13330 (BcsA) [AZV39597.1]
  CXP35_11495 [AZV39313.1]
  CXP35_02565 [AZV37862.1]
  CXP35_14920 [AZV39860.1]
  CXP35_10105 [AZV39080.1]
  CXP35_12605 [AZV39476.1]
  CXP35_11690 [AZV39343.1]
  CXP35_10300 [AZV40285.1]
  CXP35_16635 [AZV40540.1]
GT2+GT4
  CXP35_11515 [AZV40315.1]
GT2+GTnc
  CXP35_01965 [AZV40058.1]
GT4
  CXP35_07750 [AZV38713.1]
  CXP35_11525 [AZV39317.1]
  CXP35_04850 [AZV38243.1]
  CXP35_14915 [AZV39859.1]
  CXP35_00765 [AZV37583.1]
  CXP35_12725 [AZV39495.1]
  CXP35_12800 [AZV39505.1]
  CXP35_14950 [AZV40397.1]
  CXP35_17240 [AZV40631.1]
  CXP35_12785 [AZV40352.1]
GT5
  CXP35_02240 [AZV37812.1]
GT9
  CXP35_07740 [AZV38712.1]
  CXP35_04045 [AZV38099.1]
GT19
  CXP35_04065 [AZV38103.1]
GT20
  CXP35_14445 [AZV39788.1]
  CXP35_12210 [AZV39421.1]
GT21
  CXP35_08365 [AZV38810.1]
GT22
  CXP35_11450 [AZV39307.1]
GT26
  CXP35_14940 [AZV39863.1]
GT28
  CXP35_05155 (MurG) [AZV38292.1]
GT30
  CXP35_03960 [AZV38084.1]
GT51
  CXP35_11030 [AZV39232.1]
GT70
  CXP35_14905 (fragment) [AZV39857.1]
GT119
  CXP35_12925 [AZV39526.1]
  CXP35_05150 [AZV38291.1]
GTnc
  CXP35_11560 [AZV39323.1]
CE4
  CXP35_14315 [AZV39768.1]
CE9
  CXP35_02015 (NagA) [AZV37776.1]
CE11
  CXP35_05190 (fragment) [AZV38299.1]
CBM48+GH13
  CXP35_02245 [AZV37813.1]
  CXP35_02250 (GlgX) [AZV37814.1]
  CXP35_02255 (TreZ) [AZV37815.1]

This is Komagataeibacter xylinus DSM 2325.